ecMitoYeast_batch (mitoYeast-GEM): Exchange and demand reactions
Organism: Saccharomyces cerevisiae S288C
489 reactions.

Boundary reactions, extracellular, leaves the system: (1->3)-beta-D-glucan; (R)-carnitine; (R)-lactate; (R)-mevalonate; (R)-pantothenate; (R,R)-2,3-butanediol; (S)-3-methyl-2-oxopentanoate; (S)-lactate; (S)-malate; 1-(sn-glycero-3-phospho)-1D-myo-inositol; 1-acylglycerophosphocholine; 2'-deoxyadenosine; 2'-deoxyguanosine; 2'-deoxyinosine; 2'-deoxyuridine; 2-isopropylmalate; 2-methylbutanal; 2-methylbutanol; 2-methylbutyl acetate; 2-oxoglutarate; 2-phenylethanol; 3-methylbutanal; 4-aminobenzoate; 5-aminolevulinate; 5-formyltetrahydrofolic acid; 7,8-diaminononanoate; 8-amino-7-oxononanoate; 9H-xanthine; acetaldehyde; acetate; adenine; adenosine 3',5'-bismonophosphate; adenosine; allantoate; allantoin; trehalose; alpha-D-glucosamine 6-phosphate; ammonium; biotin; carbon dioxide; choline; citrate; cytidine; cytosine; D-arabinose; D-fructose; D-galactose; D-galacturonate; D-glucitol; D-mannose; D-ribose; D-xylose; decanoate; deoxycytidine; dTTP; episterol; ergosterol; ethanol; ethanolamine; ethyl acetate; fecosterol; FMN; folate; formate; fumarate; gamma-aminobutyrate; glutathione disulfide; glutathione; glycerol; L-glycine; glycolaldehyde; glyoxylate; guanine; guanosine; H+; hexadecanal; hypoxanthine; indol-3-ylacetaldehyde; inosine; iron(2+); isoamyl acetate; isoamylol; isobutanol; isobutyl acetate; isobutyraldehyde; L-alanine; L-arabinitol; L-arabinose; L-arginine; L-asparagine; L-aspartate; L-cysteine; L-glucitol; L-glutamate; L-glutamine; L-histidine; L-homoserine; L-isoleucine; L-leucine; L-lysine; L-methionine; L-phenylalanine; L-proline; L-serine; L-sorbose; L-threonine; L-tryptophan; L-tyrosine; L-valine; lanosterol; laurate; maltose; myo-inositol; N,N'-diformyldityrosine; nicotinate; NMN; octanoate; ornithine; oxaloacetate; palmitate; palmitoleate; pectin; phenethyl acetate; phenylacetaldehyde; phosphate; potassium; putrescine; pyridoxine; pyruvate; riboflavin; S-adenosyl-L-methionine; S-methyl-L-methionine; sn-glycero-3-phosphocholine; sodium; spermidine; spermine; stearate; succinate; sucrose; sulphate; sulphite; taurine; TDP; thiamine; TMP; thymidine; tryptophol; uracil; urea; uridine.
Boundary reactions, extracellular, leaves the system: H2O; xanthosine; xylitol; zymosterol; 14-demethyllanosterol; ergosta-5,7,22,24(28)-tetraen-3beta-ol; butyrate; hexanoate; oleate; myristate; raffinose; melibiose; cysteamine; methanol; Ala-Gly; 3-oxalomalate(3-); 6-O-alpha-D-glucopyranosyl-D-fructofuranose; 5-dehydro-D-gluconate; D-tagatose; turanose; D-glucose 6-phosphate; alpha-maltotriose; D-glucose 1-phosphate; methyl alpha-D-glucopyranoside; D-Glucosamine; glycerone; Ala-Gln; Ala-Leu; Gly-Gln; Ala-His; Gly-Asn; Ala-Glu; Gly-Met; Ala-Asp; Gly-Glu; Ala-Thr; Met-Ala; L-citrulline; 2-aminobutanoate; choline phosphate; glycerol 1-phosphate; 2-phospho-D-glyceric acid; GMP; 3-phospho-serine; O-phosphonatooxy-D-serine(2-); diphosphate; triphosphate; phosphoenolpyruvate; N(omega)-phospho-L-arginine; carbamoyl phosphate; O-phosphoethanolamine; cysteamine S-phosphate; guanosine 2'-monophosphate; glycerol 2-phosphate(2-); 3'-GMP; 2-phosphoglycolate; 6-phospho-D-gluconate; D-mannose 6-phosphate; 2',3'-cyclic GMP; O(4)-phospho-L-tyrosine; O-phospho-L-threonine; 3-phosphonato-D-glycerate(3-); adenosine 2'-phosphate; 3'-AMP; 2',3'-cyclic AMP; D-mannose 1-phosphate; AMP; N(alpha)-acetyl-L-methionine; L-Methionine S-oxide; 3-sulfino-L-alanine; N-acetyl-L-cysteine; L-cysteate; 2-hydroxyethane-1-sulfonate; acetoacetate; N-acetyl-L-glutamate; UMP; CMP; thymidine 5'-monophosphate; thymidine 3'-monophosphate; cytidine 2'-phosphate; uridine 2'-phosphate; 3'-UMP; 2',3'-cyclic CMP; 2',3'-cyclic UMP; chloride; Cu2(+); Mn(2+); Zn(2+); Mg(2+); Ca(2+).
Boundary reactions, extracellular, closed by default: D-glucose; oxygen; (1->3)-beta-D-glucan; (R)-carnitine; (R)-lactate; (R)-mevalonate; (R)-pantothenate; (R,R)-2,3-butanediol; (S)-3-methyl-2-oxopentanoate; (S)-lactate; (S)-malate; 1-(sn-glycero-3-phospho)-1D-myo-inositol; 1-acylglycerophosphocholine; 2'-deoxyadenosine; 2'-deoxyguanosine; 2'-deoxyinosine; 2'-deoxyuridine; 2-isopropylmalate; 2-methylbutanal; 2-methylbutanol; 2-methylbutyl acetate; 2-oxoglutarate; 2-phenylethanol; 3-methylbutanal; 4-aminobenzoate; 5-aminolevulinate; 5-formyltetrahydrofolic acid; 7,8-diaminononanoate; 8-amino-7-oxononanoate; 9H-xanthine; acetaldehyde; acetate; adenine; adenosine 3',5'-bismonophosphate; adenosine; allantoate; allantoin; trehalose; alpha-D-glucosamine 6-phosphate; carbon dioxide; choline; citrate; cytidine; cytosine; D-arabinose; D-fructose; D-galactose; D-galacturonate; D-glucitol; D-mannose; D-ribose; D-xylose; decanoate; deoxycytidine; dTTP; episterol; ergosterol; ethanol; ethanolamine; ethyl acetate; fecosterol; FMN; folate; formate; fumarate; gamma-aminobutyrate; glutathione disulfide; glutathione; glycerol; L-glycine; glycolaldehyde; glyoxylate; guanine; guanosine; hexadecanal; hypoxanthine; indol-3-ylacetaldehyde; inosine; isoamyl acetate; isoamylol; isobutanol; isobutyl acetate; isobutyraldehyde; L-alanine; L-arabinitol; L-arabinose; L-arginine; L-asparagine; L-aspartate; L-cysteine; L-glucitol; L-glutamate; L-glutamine; L-histidine; L-homoserine; L-isoleucine; L-leucine; L-lysine; L-methionine; L-phenylalanine; L-proline; L-serine; L-sorbose; L-threonine; L-tryptophan; L-tyrosine; L-valine; lanosterol; laurate; maltose; myo-inositol; N,N'-diformyldityrosine; nicotinate; NMN; octanoate; ornithine; oxaloacetate; palmitate; palmitoleate; pectin; phenethyl acetate; phenylacetaldehyde; putrescine; pyridoxine; pyruvate; riboflavin; S-adenosyl-L-methionine; S-methyl-L-methionine; sn-glycero-3-phosphocholine; spermidine; spermine; stearate; succinate; sucrose; sulphite; taurine; TDP; thiamine; TMP; thymidine; tryptophol; uracil; urea; uridine; xanthosine; xylitol; zymosterol; 14-demethyllanosterol; ergosta-5,7,22,24(28)-tetraen-3beta-ol; butyrate.
Boundary reactions, extracellular, closed by default: hexanoate; oleate; myristate; raffinose; melibiose; cysteamine; methanol; Ala-Gly; 3-oxalomalate(3-); 6-O-alpha-D-glucopyranosyl-D-fructofuranose; 5-dehydro-D-gluconate; D-tagatose; turanose; D-glucose 6-phosphate; alpha-maltotriose; D-glucose 1-phosphate; methyl alpha-D-glucopyranoside; D-Glucosamine; glycerone; Ala-Gln; Ala-Leu; Gly-Gln; Ala-His; Gly-Asn; Ala-Glu; Gly-Met; Ala-Asp; Gly-Glu; Ala-Thr; Met-Ala; L-citrulline; 2-aminobutanoate; choline phosphate; glycerol 1-phosphate; 2-phospho-D-glyceric acid; GMP; 3-phospho-serine; O-phosphonatooxy-D-serine(2-); diphosphate; triphosphate; phosphoenolpyruvate; N(omega)-phospho-L-arginine; carbamoyl phosphate; O-phosphoethanolamine; cysteamine S-phosphate; guanosine 2'-monophosphate; glycerol 2-phosphate(2-); 3'-GMP; 2-phosphoglycolate; 6-phospho-D-gluconate; D-mannose 6-phosphate; 2',3'-cyclic GMP; O(4)-phospho-L-tyrosine; O-phospho-L-threonine; 3-phosphonato-D-glycerate(3-); adenosine 2'-phosphate; 3'-AMP; 2',3'-cyclic AMP; D-mannose 1-phosphate; AMP; N(alpha)-acetyl-L-methionine; L-Methionine S-oxide; 3-sulfino-L-alanine; N-acetyl-L-cysteine; L-cysteate; 2-hydroxyethane-1-sulfonate; acetoacetate; N-acetyl-L-glutamate; UMP; CMP; thymidine 5'-monophosphate; thymidine 3'-monophosphate; cytidine 2'-phosphate; uridine 2'-phosphate; 3'-UMP; 2',3'-cyclic CMP; 2',3'-cyclic UMP.
Boundary reactions, cytoplasm, leaves the system: biomass.
Boundary reactions, mitochondrion, leaves the system: 5'-Deoxyadenosine.
Boundary reactions, extracellular, enters the system: ammonium; biotin; D-glucose; H+; iron(2+); oxygen; phosphate; potassium; sodium; sulphate; H2O; chloride; Cu2(+); Mn(2+); Zn(2+); Mg(2+); Ca(2+).
Boundary reactions, cytoplasm, closed by default: biomass.
Boundary reactions, mitochondrion, closed by default: 5'-Deoxyadenosine.
Boundary reactions, cytoplasm, enters the system: prot_pool.